Organism: Nocardioides jishulii. Proteins placed by automatic annotation (unreviewed entries).

Sub-pathway: sirohydrochlorin from precorrin-2
Step 1 of 1: precorrin-2 dehydrogenase (EC 1.3.1.76). Genes: cobA (FC770_07955, A0A4U2YM57)
  precorrin-2 + NAD(+) = sirohydrochlorin + NADH + 2 H(+) [RHEA:15613]

Pathway: siroheme biosynthesis (porphyrin-containing compound metabolism) in Nocardioides jishulii.
